Pathway: atherosclerosis pathway
Species: Sus scrofa
Database: Rat Genome Database Pathway Ontology annotations
Description: A pathway leading to the thickening of medium and large arteries. While lipoprotein related pathways are of interest, monogenic conditions such as those linked to mutations in the laminin gene may also provide clues regarding atherosclerosis pathways.
Identifier: PW:0000518
Parent terms: is a arterial occlusive disease pathway
Evidence codes: ISO sequence orthology

Genes annotated directly (3):
- LDLR (low density lipoprotein receptor): ISO PMID:12969990
- LMNA (lamin A/C): ISO PMID:15205220
- MMP1 (matrix metallopeptidase 1): ISO PMID:15662225
